Organism: Drosophila mauritiana. Proteins placed by automatic annotation (unreviewed entries).

Member: protein xylosyltransferase (EC 2.4.2.26). Genes: LOC117141761 (A0A6P8JY98)
  L-seryl-[protein] + UDP-alpha-D-xylose = 3-O-(beta-D-xylosyl)-L-seryl-[protein] + UDP + H(+) [RHEA:50192]
Other members. Genes: LOC117141971 (A0A6P8KEF6)

Pathway: heparan sulfate biosynthesis (glycan metabolism) in Drosophila mauritiana.
